phaeogem Ectocarpus subulatus: gluconeogenesis I
Organism: Ectocarpus subulatus
12 reactions and 112 genes.

reaction | equation | compartment | EC | gene rule | PMID
1.1.1.39-RXN: (S)-Malate:NADP+ oxidoreductase(oxaloacetate-decarboxylating) | (S)-malate + NAD+ → NADH + pyruvate + CO2 | cytosol | - | (EsuBft789_5) or (EsuBft789_2) or (EsuBft71_6) or (EsuBft287_6) or (EsuBft789_6) or (EsuBft789_3) or (EsuBft789_4) | -
2PGADEHYDRAT-RXN: phosphopyruvate hydratase | 2-phospho-D-glycerate ⇌ phosphoenolpyruvate + H2O | cytosol | - | (EsuBft1364_5) or (EsuBft1187_5) or (EsuBft48_16) or (EsuBft1187_5 and EsuBft1364_4) or (EsuBft414_3) or (EsuBft414_5) or (EsuBft4159_2) or (EsuBft1187_6) or (EsuBft414_7) or (EsuBft414_6) or (EsuBft414_4) or (EsuBft693_2) or (EsuBft414_2) | -
PEPCARBOXYKIN-RXN: ATP:oxaloacetate carboxy-lyase (transphosphorylating) | oxaloacetate + ATP ⇌ CO2 + phosphoenolpyruvate + ADP | cytosol | - | (EsuBft1348_3) or (EsuBft1348_4) | -
3PGAREARR-RXN: phosphoglycerate mutase | 2-phospho-D-glycerate ⇌ 3-phospho-D-glycerate | cytosol | - | (EsuBft34_24) or (EsuBft320_13) or (EsuBft815_5) or (EsuBft119_6) or (EsuBft1108_3) or (EsuBft274_6) or (EsuBft271_7) or (EsuBft1332_4) or (EsuBft865_2) or (EsuBft34_25) or (EsuBft80_16) or (EsuBft220_11) or (EsuBft274_7) | -
PHOSGLYPHOS-RXN: ATP:3-phospho-D-glycerate 1-phosphotransferase | 3-phospho-D-glycerate + ATP ⇌ 3-phospho-D-glyceroyl phosphate + ADP | cytosol | - | (EsuBft128_8) or (EsuBft298_12) or (EsuBft128_28) or (EsuBft985_5) or (EsuBft1529_5) or (EsuBft137_16) or (EsuBft128_30) or (EsuBft100_7) or (EsuBft128_28 and EsuBft128_29) or (EsuBft128_28 and EsuBft128_29 and EsuBft128_30) or (EsuBft37_30) or (EsuBft1327_3) or (EsuBft1327_3 and EsuBft100_7 and EsuBft151_2) or (EsuBft37_30 and EsuBft1529_5) or (EsuBft151_2) or (EsuBft37_31) or (EsuBft37_32) or (EsuBft37_34) or (EsuBft37_33) or (EsuBft1327_4) | -
GAPOXNPHOSPHN-RXN: D-Glyceraldehyde-3-phosphate:NAD+ oxidoreductase(phosphorylating) | D-glyceraldehyde 3-phosphate + phosphate + NAD+ ⇌ H+ + 3-phospho-D-glyceroyl phosphate + NADH | cytosol | - | (EsuBft742_7) or (EsuBft142_6) or (EsuBft156_8) or (EsuBft633_6) or (EsuBft2191_3) or (EsuBft193_29) or (EsuBft633_8) or (EsuBft156_10) or (EsuBft156_9) or (EsuBft633_9) or (EsuBft633_7) | -
F16ALDOLASE-RXN: 1,6-Diphosphofructose aldolase | β-D-fructofuranose 1,6-bisphosphate ⇌ D-glyceraldehyde 3-phosphate + glycerone phosphate | cytosol | - | (EsuBft219_5) or (EsuBft560_6) or (EsuBft49_23) or (EsuBft409_4) or (EsuBft245_2) or (EsuBft554_22) or (EsuBft1507_7) or (EsuBft392_4) or (EsuBft554_21) or (EsuBft61_18) or (EsuBft219_7) or (EsuBft219_9) or (EsuBft392_5) or (EsuBft219_8) or (EsuBft219_6) | -
TRIOSEPISOMERIZATION-RXN: D-Glyceraldehyde-3-phosphate ketol-isomerase | D-glyceraldehyde 3-phosphate ⇌ glycerone phosphate | cytosol | - | (EsuBft156_8) or (EsuBft426_18) or (EsuBft1555_3) or (EsuBft37_30 and EsuBft1529_5) or (EsuBft1327_3 and EsuBft100_7 and EsuBft151_2) or (EsuBft156_10) or (EsuBft156_9) | -
F16BDEPHOS-RXN: fructose 1,6-bisphosphate 1-phosphatase | β-D-fructofuranose 1,6-bisphosphate + H2O → β-D-fructofuranose 6-phosphate + phosphate | cytosol | - | (EsuBft374_18) or (EsuBft533_7) or (EsuBft41_15) or (EsuBft2138_3) or (EsuBft280_16) or (EsuBft580_9) or (EsuBft580_9 and EsuBft41_15 and EsuBft533_7) or (EsuBft2138_2 and EsuBft2138_3) or (EsuBft2138_2) or (EsuBft580_11) or (EsuBft280_17) or (EsuBft580_10) or (EsuBft280_19) or (EsuBft580_12) or (EsuBft280_18) or (EsuBft307_11) or (EsuBft374_19) | -
PGLUCISOM-RXN: beta-D-Glucose 6-phosphate ketol-isomerase | α-D-glucose 6-phosphate ⇌ β-D-fructofuranose 6-phosphate | cytosol | - | (EsuBft967_7) or (EsuBft63_27) or (EsuBft2514_2) or (EsuBft1651_2) or (EsuBft2331_2) or (EsuBft967_8) or (EsuBft967_9) or (EsuBft967_11) or (EsuBft967_10) or (EsuBft691_7) | -
MALATE-DEH-RXN: (S)-malate:NAD+ oxidoreductase | (S)-malate + NAD+ ⇌ oxaloacetate + NADH + H+ | cytosol | - | (EsuBft574_6) or (EsuBft626_7) or (EsuBft492_7) or (EsuBft974_6) or (EsuBft651_10) or (EsuBft626_5) or (EsuBft651_10 and EsuBft626_7) or (EsuBft206_15) | -
MALIC-NADP-RXN: (S)-Malate:NADP+ oxidoreductase(oxaloacetate-decarboxylating) | (S)-malate + NADP+ → pyruvate + CO2 + NADPH | cytosol | - | (EsuBft789_2) or (EsuBft71_6) or (EsuBft287_6) or (EsuBft789_5) or (EsuBft789_6) or (EsuBft789_3) or (EsuBft789_4) | -